L-methionine biosynthesis via salvage pathway in Methanosalsum zhilinae DSM 4017

Class: Amino-acid biosynthesis. Proteins placed by automatic annotation (unreviewed entries).

Sub-pathway: S-methyl-5-thio-alpha-D-ribose 1-phosphate from S-methyl-5'-thioadenosine (phosphorylase route)
Step 1 of 1: S-methyl-5'-thioadenosine phosphorylase (EC 2.4.2.28). Genes: mtnP (Mzhil_0273, F7XNW0)
  S-methyl-5'-thioadenosine + phosphate = 5-(methylsulfanyl)-alpha-D-ribose 1-phosphate + adenine [RHEA:11852]
